DUMP biosynthesis in Gluconobacter wancherniae NBRC 103581

Class: Pyrimidine metabolism. Proteins placed by automatic annotation (unreviewed entries).

Sub-pathway: dUMP from dCTP (dUTP route)
Step 1 of 2: dCTP deaminase (EC 3.5.4.13). Genes: dcd (GWA01_16530, A0A511B2K4)
  dCTP + H2O + H(+) = dUTP + NH4(+) [RHEA:22680]
Step 2 of 2: dUTP diphosphatase (EC 3.6.1.23). Genes: dut (GWA01_11600, A0A511AYV4)
  dUTP + H2O = dUMP + diphosphate + H(+) [RHEA:10248]
